One subsystem of KBase model GCF_000759535.1, a genome-scale metabolic model of Pseudomonas cremoricolorata: 27 reactions and 39 genes.
The model file names no subsystems; reactions are grouped by the subsystem or pathway that their identifiers have in BiGG, VMH, KEGG or MetaCyc, so a group may be only a fragment of its pathway.

- ATP + L-Aspartate <=> ADP + 4-Phospho-L-aspartate in the cytosol. ATP:L-aspartate 4-phosphotransferase (EC 2.7.2.4), encoded by LK03_RS12140.
- NADPH + H+ + 4-Phospho-L-aspartate => NADP + Phosphate + L-Aspartate4-semialdehyde in the cytosol. L-Aspartate-4-semialdehyde:NADP+ oxidoreductase (phosphorylating) (EC 1.2.1.11), encoded by LK03_RS00475 and LK03_RS20385.
- NAD + L-Homoserine <=> NADH + H+ + L-Aspartate4-semialdehyde in the cytosol. L-Homoserine:NAD+ oxidoreductase (EC 1.1.1.3), encoded by LK03_RS01040.
- NADP + L-Homoserine <=> NADPH + H+ + L-Aspartate4-semialdehyde in the cytosol. L-Homoserine:NADP+ oxidoreductase (EC 1.1.1.3), encoded by LK03_RS01040.
- ATP + Glycerate <=> ADP + H+ + 3-Phosphoglycerate in the cytosol. ATP:(R)-glycerate 3-phosphotransferase (EC 2.7.1.31), encoded by LK03_RS12830 or (LK03_RS21545 and LK03_RS11140).
- NAD + 3-Phosphoglycerate <=> NADH + H+ + 3-Phosphonooxypyruvate in the cytosol. 3-Phospho-D-glycerate:NAD+ 2-oxidoreductase (EC 1.1.1.95), encoded by LK03_RS11940 and LK03_RS04880 and LK03_RS17225.
- 2-Oxoglutarate + phosphoserine <=> L-Glutamate + 3-Phosphonooxypyruvate in the cytosol. 3-Phosphoserine:2-oxoglutarate aminotransferase (EC 2.6.1.52), encoded by LK03_RS11765.
- H2O + O2 + Sarcosine => H2O2 + Glycine + Formaldehyde in the cytosol. Sarcosine:oxygen oxidoreductase (demethylating) (EC 1.5.3.1), encoded by LK03_RS04045 and LK03_RS04055.
- H2O + Glycine + 5-10-Methylenetetrahydrofolate <=> L-Serine + Tetrahydrofolate in the cytosol. 5,10-Methylenetetrahydrofolate:glycine hydroxymethyltransferase (EC 2.1.2.1), encoded by LK03_RS08915 and LK03_RS04060.
- L-Serine => NH3 + Pyruvate in the cytosol. L-serine ammonia-lyase (EC 4.2.1.13, 4.3.1.17, 4.3.1.19), encoded by LK03_RS04160 and LK03_RS18745.
- L-Serine + Indoleglycerol phosphate => H2O + L-Tryptophan + Glyceraldehyde3-phosphate in the cytosol. L-serine hydro-lyase [adding 1-C-(indol-3-yl)glycerol 3-phosphate; L-tryptophan and glyceraldehyde-3-phosphate-forming] (EC 4.2.1.20), encoded by LK03_RS06360 and LK03_RS06365.
- Tetrahydrofolate + S-Aminomethyldihydrolipoylprotein => NH3 + 5-10-Methylenetetrahydrofolate + Dihydrolipolprotein in the cytosol. S-aminomethyldihydrolipoylprotein:(6S)-tetrahydrofolate aminomethyltransferase (ammonia-forming) (EC 2.1.2.10), encoded by LK03_RS05135 and LK03_RS10185 and LK03_RS05130 and LK03_RS10175.
- NAD + Dihydrolipolprotein <=> NADH + H+ + Lipoylprotein in the cytosol. dihydrolipoylprotein:NAD+ oxidoreductase (EC 1.8.1.4), encoded by (LK03_RS10180 and LK03_RS10185 and LK03_RS05130) or (LK03_RS10185 and LK03_RS05130).
- Glycine + H+ + Lipoylprotein => CO2 + S-Aminomethyldihydrolipoylprotein in the cytosol. glycine:lipoylprotein oxidoreductase (decarboxylating and acceptor-aminomethylating) (EC 1.4.4.2), encoded by LK03_RS10180.
- H2O + O2 + Glycine => NH3 + H2O2 + Glyoxalate in the cytosol. glycine:oxygen oxidoreductase (deaminating) (EC 1.4.3.19, 1.4.3.2, 1.4.3.3), encoded by LK03_RS02280.
- L-Threonine <=> Glycine + Acetaldehyde in the cytosol. L-threonine acetaldehyde-lyase (glycine-forming) (EC 4.1.2.5), encoded by LK03_RS04065.
- Acetyl-CoA + Glycine <=> CoA + L-2-Amino-acetoacetate in the cytosol. Acetyl-CoA:glycine C-acetyltransferase (EC 2.3.1.29), encoded by LK03_RS08910 and LK03_RS00220.
- NADP + Glycerate <=> NADPH + H+ + Hydroxypyruvate in the cytosol. D-Glycerate:NADP+ 2-oxidoreductase (EC 1.1.1.79, 1.1.1.81), encoded by LK03_RS09715.
- NAD + Glycerate <=> NADH + H+ + Hydroxypyruvate in the cytosol. D-Glycerate:NAD+ 2-oxidoreductase (EC 1.1.1.26, 1.1.1.29, 1.1.1.81), encoded by LK03_RS09715.
- ATP + L-Homoserine <=> ADP + H+ + O-Phospho-L-homoserine in the cytosol. ATP:L-homoserine O-phosphotransferase (EC 2.7.1.39), encoded by LK03_RS06520.
- H2O + O-Phospho-L-homoserine => Phosphate + L-Threonine in the cytosol. O-phospho-L-homoserine phosphate-lyase (adding water;L-threonine-forming) (EC 4.2.3.1, 4.2.99.2), encoded by LK03_RS01035.
- L-Threonine => NH3 + 2-Oxobutyrate in the cytosol. L-threonine ammonia-lyase (2-oxobutanoate-forming) (EC 4.3.1.19), encoded by LK03_RS04850.
- H2O + phosphoserine => Phosphate + L-Serine in the cytosol. O-phospho-L-serine phosphohydrolase (EC 3.1.3.3), encoded by LK03_RS16275 or (LK03_RS04505 and LK03_RS11355 and LK03_RS03245).
- H2O + Cystathionine => NH3 + L-Cysteine + 2-Oxobutyrate in the cytosol. L-cystathionine cysteine-lyase (deaminating; 2-oxobutanoate-forming) (EC 4.4.1.1), encoded by LK03_RS11920.
- NAD + Choline <=> NADH + H+ + Betaine aldehyde in the cytosol. choline dehydrogenase (EC 1.1.1.1), encoded by LK03_RS07205.
- H2O + NAD + Betaine aldehyde => NADH + 2 H+ + BET in the cytosol. p-cumic alcohol:NAD+ oxidoreductase (EC 1.2.1.8), encoded by LK03_RS07210.
- H2O + NADP + Betaine aldehyde => NADPH + 2 H+ + BET in the cytosol. p-Cumic alcohol:NADP+ oxidoreductase (EC 1.2.1.8), encoded by LK03_RS07210.

Subsystem: Glycine, serine and threonine metabolism